MapMan bin: Multi-process regulation > Rop-GTPase regulatory system > RopGEF guanine nucleotide exchange factor activities
Species: Oryza brachyantha
Database: MapMan bin assignment (PLAZA 5.0)
Identifier: 27.4.3
Parent bin: Multi-process regulation > Rop-GTPase regulatory system
Child terms with annotated genes: Multi-process regulation > Rop-GTPase regulatory system > RopGEF guanine nucleotide exchange factor activities > exchange factor (PRONE) (10); Multi-process regulation > Rop-GTPase regulatory system > RopGEF guanine nucleotide exchange factor activities > exchange factor (DHR2) (1); Multi-process regulation > Rop-GTPase regulatory system > RopGEF guanine nucleotide exchange factor activities > exchange factor (SWAP70) (2)

Multi-process regulation > Rop-GTPase regulatory system > RopGEF guanine nucleotide exchange factor activities > exchange factor (PRONE) (10):
LOC102702319, LOC102708126, LOC102708727, LOC102709201, LOC102709279, LOC102718512, OB01G40610, OB01G46050, OB02G20500, OB05G33130

Multi-process regulation > Rop-GTPase regulatory system > RopGEF guanine nucleotide exchange factor activities > exchange factor (DHR2) (1):
- LOC102716663 (guanine nucleotide exchange factor SPIKE 1)

Multi-process regulation > Rop-GTPase regulatory system > RopGEF guanine nucleotide exchange factor activities > exchange factor (SWAP70) (2):
LOC102703409, LOC102711056
